Cysteine biosynthesis in Candidatus Protochlamydia amoebophila UWE25

Genome GCF_000011565.2 (Chlamydiota); 1 of 8 orthologous groups present.

- CysJ, Sulfite reductase alpha subunit (flavoprotein) (COG0369; EC 1.8.1.2): PC_RS01095 (WP_011174776.1, 384 aa)
Not found in this genome: CysN (COG2895), MET3 (COG2046), CysC (COG0529), CysH (COG0175), CysI (COG0155), CysE (COG1045), CysK (COG0031)
